Proline biosynthesis in Limnospira indica PCC 8005

Genome GCF_000973065.1 (Cyanobacteriota); 3 of 4 orthologous groups present.

- ProB, Glutamate 5-kinase (COG0263; EC 2.7.2.11): XZ46_RS22075 (WP_006623642.1, 369 aa)
- ProA, Gamma-glutamyl phosphate reductase (COG0014; EC 1.2.1.41): XZ46_RS17735 (WP_006624508.1, 421 aa), XZ46_RS18780 (WP_008052612.1, 431 aa)
- ProC, Pyrroline-5-carboxylate reductase (COG0345; EC 1.5.1.2): XZ46_RS22960 (WP_006623354.1, 268 aa)
Not found in this genome: OCDMu (COG2423)
